Organism: Prevotella micans F0438. Proteins placed by automatic annotation (unreviewed entries).

Member: UDP-3-O-(3-hydroxymyristoyl)glucosamine N-acyltransferase (EC 2.3.1.191). Genes: lpxD (HMPREF9140_00292, H1Q054)
  a UDP-3-O-[(3R)-3-hydroxyacyl]-alpha-D-glucosamine + a (3R)-hydroxyacyl-[ACP] = a UDP-2-N,3-O-bis[(3R)-3-hydroxyacyl]-alpha-D-glucosamine + holo-[ACP] + H(+) [RHEA:53836]

Pathway: LPS lipid A biosynthesis (bacterial outer membrane biogenesis) in Prevotella micans F0438.
